L-threonine degradation via oxydo-reductase pathway in Salipiger bermudensis HTCC2601

Class: Amino-acid degradation. Proteins placed by automatic annotation (unreviewed entries).

Sub-pathway: glycine from L-threonine
Step 2 of 2: glycine C-acetyltransferase (EC 2.3.1.29). Genes: kbl (R2601_21892, Q0FN52)
  glycine + acetyl-CoA = (2S)-2-amino-3-oxobutanoate + CoA [RHEA:20736]
